MapMan bin: Cytoskeleton organisation > endoplasmic reticulum-cytoskeleton-plasma membrane interface
Species: Zoysia japonica ssp. nagirizaki
Database: MapMan bin assignment (PLAZA 5.0)
Identifier: 20.7
Parent bin: Cytoskeleton organisation
Child terms with annotated genes: Cytoskeleton organisation > endoplasmic reticulum-cytoskeleton-plasma membrane interface > contact site protein (VAP27) (11); Cytoskeleton organisation > endoplasmic reticulum-cytoskeleton-plasma membrane interface > actin-binding protein (NET3) (1)

Cytoskeleton organisation > endoplasmic reticulum-cytoskeleton-plasma membrane interface > contact site protein (VAP27) (11):
- Zjn_sc00004.1.g05530.1.am.mkhc
- Zjn_sc00007.1.g10070.1.am.mk
- Zjn_sc00007.1.g10610.1.am.mkhc
- Zjn_sc00022.1.g06920.1.am.mk
- Zjn_sc00022.1.g07500.1.sm.mkhc
- Zjn_sc00047.1.g03180.1.am.mkhc
- Zjn_sc00056.1.g04410.1.sm.mk
- Zjn_sc00063.1.g01880.1.am.mkhc
- Zjn_sc00071.1.g02370.1.am.mkhc
- Zjn_sc00092.1.g01810.1.sm.mkhc
- Zjn_sc08999.1.g00010.1.sm.mk

Cytoskeleton organisation > endoplasmic reticulum-cytoskeleton-plasma membrane interface > actin-binding protein (NET3) (1):
Zjn_sc00001.1.g01520.1.sm.mk
